Amino sugar and nucleotide sugar metabolism - Sphingosinicella microcystinivorans
KEGG pathway smic00520
Organism: Sphingosinicella microcystinivorans (Prokaryotes > Bacteria > Alphaproteobacteria > Sphingosinicella)
The steps and any description are KEGG's general ones. This genome's genes are matched to them by orthology.
Class: Metabolism > Glycan biosynthesis and metabolism

[UDP-MurNAc biosynthesis, Fru-6P => UDP-MurNAc (module M00995, complete in this genome)]
1. D-Fructose 6-phosphate => D-Glucosamine 6-phosphate. L-Glutamine + D-Fructose 6-phosphate <=> L-Glutamate + D-Glucosamine 6-phosphate (R00768, EC 2.6.1.16). Catalysed by glutamine---fructose-6-phosphate transaminase (isomerizing): glmS (SmB9_34390).
2. D-Glucosamine 6-phosphate <=> alpha-D-Glucosamine 1-phosphate. alpha-D-Glucosamine 1-phosphate <=> D-Glucosamine 6-phosphate (R02060, EC 5.4.2.10). Catalysed by phosphoglucosamine mutase: glmM (SmB9_36360).
3. alpha-D-Glucosamine 1-phosphate => N-Acetyl-alpha-D-glucosamine 1-phosphate. Acetyl-CoA + alpha-D-Glucosamine 1-phosphate <=> CoA + N-Acetyl-alpha-D-glucosamine 1-phosphate (R05332, EC 2.3.1.157). Catalysed by bifunctional UDP-N-acetylglucosamine pyrophosphorylase / glucosamine-1-phosphate N-acetyltransferase: glmU (SmB9_34380).
4. N-Acetyl-alpha-D-glucosamine 1-phosphate => UDP-N-acetyl-alpha-D-glucosamine. UTP + N-Acetyl-alpha-D-glucosamine 1-phosphate <=> Diphosphate + UDP-N-acetyl-alpha-D-glucosamine (R00416, EC 2.7.7.23). Catalysed by bifunctional UDP-N-acetylglucosamine pyrophosphorylase / glucosamine-1-phosphate N-acetyltransferase: glmU.
5. UDP-N-acetyl-alpha-D-glucosamine => UDP-N-acetyl-3-(1-carboxyvinyl)-D-glucosamine. Phosphoenolpyruvate + UDP-N-acetyl-alpha-D-glucosamine <=> UDP-N-acetyl-3-(1-carboxyvinyl)-D-glucosamine + Orthophosphate (R00660, EC 2.5.1.7). Catalysed by UDP-N-acetylglucosamine 1-carboxyvinyltransferase: murA (SmB9_07650).
6. UDP-N-acetyl-3-(1-carboxyvinyl)-D-glucosamine => UDP-N-acetylmuramate. UDP-N-acetylmuramate + NAD+ <=> UDP-N-acetyl-3-(1-carboxyvinyl)-D-glucosamine + NADH + H+ (R03191, EC 1.3.1.98). Catalysed by UDP-N-acetylmuramate dehydrogenase: murB (SmB9_35320). Alternatively: UDP-N-acetylmuramate + NADP+ <=> UDP-N-acetyl-3-(1-carboxyvinyl)-D-glucosamine + NADPH + H+ (R03192, EC 1.3.1.98). Catalysed by UDP-N-acetylmuramate dehydrogenase: murB.

[UDP-GlcA/GalA biosynthesis, UDP-Glc => UDP-GlcA => UDP-GalA (module M00999, complete in this genome)]
1. UDP-glucose => UDP-glucuronate. UDP-glucose + H2O + 2 NAD+ <=> UDP-glucuronate + 2 NADH + 2 H+ (R00286, EC 1.1.1.22). Catalysed by UDPglucose 6-dehydrogenase: SmB9_14510.
2. UDP-glucuronate <=> UDP-D-galacturonate (R01385, EC 5.1.3.6). Catalysed by UDP-glucuronate 4-epimerase: SmB9_31930.

[UDP-MurNAc biosynthesis, anhMurNAc => UDP-MurNAc (module M00996, partly present)]
1. 1,6-Anhydro-N-acetyl-beta-muramate => N-Acetylmuramic acid 6-phosphate. ATP + 1,6-Anhydro-N-acetyl-beta-muramate + H2O <=> ADP + N-Acetylmuramic acid 6-phosphate (R12755, EC 2.7.1.170). Catalysed by anhydro-N-acetylmuramic acid kinase: anmK (SmB9_32070).
2. N-Acetylmuramic acid 6-phosphate => N-Acetylmuramate. Reaction R11785. No gene is listed for this step.
3. N-Acetylmuramate => N-Acetylmuramic acid alpha-1-phosphate. N-Acetylmuramate + ATP <=> N-Acetylmuramic acid alpha-1-phosphate + ADP (R11024, EC 2.7.1.221). Catalysed by N-acetylmuramate 1-kinase: SmB9_12730.
4. N-Acetylmuramic acid alpha-1-phosphate => UDP-N-acetylmuramate. N-Acetylmuramic acid alpha-1-phosphate + UTP <=> UDP-N-acetylmuramate + Diphosphate (R11025, EC 2.7.7.99). Catalysed by N-acetyl-alpha-D-muramate 1-phosphate uridylyltransferase: SmB9_12740.

[UDP-Glc biosynthesis, Glc => UDP-Glc (module M00549, partly present)]
1. alpha-D-Glucose => alpha-D-Glucose 6-phosphate. ATP + alpha-D-Glucose <=> ADP + alpha-D-Glucose 6-phosphate (R01786, EC 2.7.1.2). Catalysed by glucokinase: glk (SmB9_24080).
2. alpha-D-Glucose 6-phosphate <=> D-Glucose 1-phosphate. Reaction R00959. No gene is listed for this step.
3. D-Glucose 1-phosphate <=> UDP-glucose. UTP + D-Glucose 1-phosphate <=> Diphosphate + UDP-glucose (R00289, EC 2.7.7.9). Catalysed by UTP--glucose-1-phosphate uridylyltransferase: SmB9_15150.

[GDP-Man biosynthesis, Fru-6P => GDP-Man (module M01000, partly present)]
1. D-Fructose 6-phosphate <=> D-Mannose 6-phosphate. D-Mannose 6-phosphate <=> D-Fructose 6-phosphate (R00772, EC 5.3.1.8). Catalysed by mannose-6-phosphate isomerase: SmB9_30210.
2. D-Mannose 6-phosphate <=> D-Mannose 1-phosphate (R01818, EC 5.4.2.8). Catalysed by phosphomannomutase: SmB9_19130.
3. D-Mannose 1-phosphate <=> GDP-mannose. Reaction R00885. No gene is listed for this step.

[Further reactions]
* UDP-glucose <=> UDP-alpha-D-galactose (R00291, EC 5.1.3.2). Catalysed by UDP-glucose 4-epimerase: galE (SmB9_11020).
* UDP-N-acetyl-alpha-D-glucosamine <=> UDP-N-acetyl-D-mannosamine (R00420, EC 5.1.3.14). Catalysed by UDP-N-acetylglucosamine 2-epimerase (non-hydrolysing): SmB9_14660, SmB9_23990.
* N-Acetyl-D-glucosamine => N-Acetyl-alpha-D-glucosamine 1-phosphate. N-Acetyl-D-glucosamine + ATP <=> N-Acetyl-alpha-D-glucosamine 1-phosphate + ADP (R08968, EC 2.7.1.162, 2.7.1.-). Catalysed by N-acetylmuramate 1-kinase: SmB9_12730.
* Chitobiose => N-Acetyl-D-glucosamine. Chitobiose + H2O <=> 2 N-Acetyl-D-glucosamine (R00022, EC 3.2.1.52). Catalysed by beta-N-acetylhexosaminidase: SmB9_35210.
* alpha-D-Glucose 6-phosphate <=> beta-D-Fructose 6-phosphate (R02740, EC 5.3.1.9). Catalysed by glucose-6-phosphate isomerase: pgi (SmB9_23370).
* alpha-D-Glucose 6-phosphate <=> D-Fructose 6-phosphate (R13199, EC 5.3.1.9). Catalysed by glucose-6-phosphate isomerase: pgi.
* D-Mannose => D-Mannose 6-phosphate. Protein N(pi)-phospho-L-histidine + D-Mannose <=> Protein histidine + D-Mannose 6-phosphate (R02630, EC 2.7.1.191). Catalysed by mannose PTS system EIIA component: SmB9_12120.

[Other genes on the map]
* SmB9_31950: UDP-N-acetyl-D-galactosamine dehydrogenase [K02474; EC 1.1.1.136, 1.1.1.-]

[Modules complete in this genome]
* UDP-GlcNAc biosynthesis, prokaryotes, Fru-6P => UDP-GlcNAc (M00909)
* UDP-MurNAc biosynthesis, Fru-6P => UDP-MurNAc (M00995)
* UDP-GlcA/GalA biosynthesis, UDP-Glc => UDP-GlcA => UDP-GalA (M00999)
